Flavobacterium_frigidarium_A8_bc54__testmultiplegenomes.RAST.fbamodel (TheMEMOLab/SalmonMicrobialGenomeAtlas_SMGA): Galactose metabolism
Organism: Flavobacterium frigidarium
9 reactions and 12 genes.
The model file names no subsystems; reactions are grouped by the subsystem or pathway that their identifiers have in BiGG, VMH, KEGG or MetaCyc, so a group may be only a fragment of its pathway.

- ATP + D-Tagatose 6-phosphate <=> ADP + H+ + D-Tagatose 1,6-biphosphate in the cytosol_0. ATP:D-tagatose-6-phosphate 1-phosphotransferase (EC 2.7.1.11, 2.7.1.144, 2.7.1.56), encoded by Flavobacterium_frigidarium_A8_bc54__testmultiplegenomes.RAST.CDS.2551 or Flavobacterium_frigidarium_A8_bc54__testmultiplegenomes.RAST.CDS.2552.
- UDP-glucose <=> UDP-galactose in the cytosol_0. UDPglucose 4-epimerase (EC 5.1.3.2), encoded by Flavobacterium_frigidarium_A8_bc54__testmultiplegenomes.RAST.CDS.1928 or Flavobacterium_frigidarium_A8_bc54__testmultiplegenomes.RAST.CDS.1751 or Flavobacterium_frigidarium_A8_bc54__testmultiplegenomes.RAST.CDS.237 or Flavobacterium_frigidarium_A8_bc54__testmultiplegenomes.RAST.CDS.238.
- UDP-glucose + D-Galactose 1-phosphate <=> UDP-galactose + Glucose-1-phosphate in the cytosol_0. UDPglucose:alpha-D-galactose-1-phosphate uridylyltransferase (EC 2.7.7.12), encoded by Flavobacterium_frigidarium_A8_bc54__testmultiplegenomes.RAST.CDS.1943 or Flavobacterium_frigidarium_A8_bc54__testmultiplegenomes.RAST.CDS.1941 or Flavobacterium_frigidarium_A8_bc54__testmultiplegenomes.RAST.CDS.1942.
- H2O + Stachyose => Galactose + Melitose in the cytosol_0. a-galactosidase (stachyose) (EC 3.2.1.22), encoded by Flavobacterium_frigidarium_A8_bc54__testmultiplegenomes.RAST.CDS.1929 or Flavobacterium_frigidarium_A8_bc54__testmultiplegenomes.RAST.CDS.1930.
- H2O + Melibiose <=> D-Glucose + Galactose in the cytosol_0. melibiose galactohydrolase (EC 3.2.1.22), encoded by Flavobacterium_frigidarium_A8_bc54__testmultiplegenomes.RAST.CDS.1930 or Flavobacterium_frigidarium_A8_bc54__testmultiplegenomes.RAST.CDS.1929.
- ATP + Galactose => ADP + H+ + D-Galactose 1-phosphate in the cytosol_0. ATP:D-galactose 1-phosphotransferase (EC 2.7.1.6), encoded by Flavobacterium_frigidarium_A8_bc54__testmultiplegenomes.RAST.CDS.1944.
- UTP + D-Galactose 1-phosphate => PPi + UDP-galactose in the cytosol_0. UTP alpha D galactose 1 phosphate uridylyltransferase (EC 2.7.7.10), encoded by Flavobacterium_frigidarium_A8_bc54__testmultiplegenomes.RAST.CDS.1941 or Flavobacterium_frigidarium_A8_bc54__testmultiplegenomes.RAST.CDS.1943 or Flavobacterium_frigidarium_A8_bc54__testmultiplegenomes.RAST.CDS.1942.
- H2O + Melitose => Sucrose + Galactose in the cytosol_0. Raffinose galactohydrolase (EC 3.2.1.22), encoded by Flavobacterium_frigidarium_A8_bc54__testmultiplegenomes.RAST.CDS.1930 or Flavobacterium_frigidarium_A8_bc54__testmultiplegenomes.RAST.CDS.1929.
- H2O + Manninotriose => Galactose + Melibiose in the cytosol_0. rxn03838 (EC 3.2.1.22), encoded by Flavobacterium_frigidarium_A8_bc54__testmultiplegenomes.RAST.CDS.1930 or Flavobacterium_frigidarium_A8_bc54__testmultiplegenomes.RAST.CDS.1929.

Genes: Flavobacterium_frigidarium_A8_bc54__testmultiplegenomes.RAST.CDS.2551, Flavobacterium_frigidarium_A8_bc54__testmultiplegenomes.RAST.CDS.2552, Flavobacterium_frigidarium_A8_bc54__testmultiplegenomes.RAST.CDS.1928, Flavobacterium_frigidarium_A8_bc54__testmultiplegenomes.RAST.CDS.1751, Flavobacterium_frigidarium_A8_bc54__testmultiplegenomes.RAST.CDS.237, Flavobacterium_frigidarium_A8_bc54__testmultiplegenomes.RAST.CDS.238, Flavobacterium_frigidarium_A8_bc54__testmultiplegenomes.RAST.CDS.1930, Flavobacterium_frigidarium_A8_bc54__testmultiplegenomes.RAST.CDS.1929, Flavobacterium_frigidarium_A8_bc54__testmultiplegenomes.RAST.CDS.1941, Flavobacterium_frigidarium_A8_bc54__testmultiplegenomes.RAST.CDS.1943, Flavobacterium_frigidarium_A8_bc54__testmultiplegenomes.RAST.CDS.1942, Flavobacterium_frigidarium_A8_bc54__testmultiplegenomes.RAST.CDS.1944